D-glycero-D-manno-heptose 7-phosphate biosynthesis in Sulfurimicrobium lacus

Class: Carbohydrate biosynthesis. Proteins placed by automatic annotation (unreviewed entries).

Sub-pathway: D-glycero-alpha-D-manno-heptose 7-phosphate and D-glycero-beta-D-manno-heptose 7-phosphate from sedoheptulose 7-phosphate
Step 1 of 1: D-sedoheptulose-7-phosphate isomerase (EC 5.3.1.28). Genes: gmhA (SKTS_01300, A0A6F8V6G2)
  2 D-sedoheptulose 7-phosphate = D-glycero-alpha-D-manno-heptose 7-phosphate + D-glycero-beta-D-manno-heptose 7-phosphate [RHEA:27489]
